Organism: Amblyomma americanum. Proteins placed by automatic annotation (unreviewed entries).

Other members. Genes: A0A0C9R234

Pathway: GDP-L-fucose biosynthesis via de novo pathway (nucleotide-sugar biosynthesis) in Amblyomma americanum.
